One subsystem of EMBL GEMs Sciscionella marina DSM 45152, a genome-scale metabolic model of Sciscionella marina DSM 45152: 10 reactions and 8 genes.
The model file names no subsystems; reactions are grouped by the subsystem or pathway that their identifiers have in BiGG, VMH, KEGG or MetaCyc, so a group may be only a fragment of its pathway.

reaction | equation | compartment | EC | gene rule | PMID
Acetylornithine deacetylase | N2-Acetyl-L-ornithine + H2O => Acetate + L Ornithine | cytosol | 3.5.1.14, 3.5.1.16 | WP_083934177.1 | -
N6 acetyl LL 2 6 diaminoheptanedioate amidohydrolase | H2O + N6 Acetyl LL 2 6 diaminopimelate <=> LL-2,6-Diaminoheptanedioate + Acetate | cytosol | - | WP_040589694.1 | -
Ornithine transaminase | 2-Oxoglutarate + L Ornithine => L-Glutamate + L-Glutamate 5-semialdehyde | cytosol | 2.6.1.13 | WP_020495066.1 | -
Acetyl L L diaminopimelate aminotransferase | L-Glutamate + N Acetyl L 2 amino 6 oxopimelate => 2-Oxoglutarate + N6 Acetyl LL 2 6 diaminopimelate | cytosol | - | WP_020494853.1 | -
Histidinol phosphate transaminase | L-Glutamate + 3-(Imidazol-4-yl)-2-oxopropyl phosphate => 2-Oxoglutarate + H+ + L-Histidinol phosphate | cytosol | 2.6.1.9 | WP_020495898.1 | -
Tetrahydrodipicolinate acetyltransferase | Acetyl-CoA + H2O + 2,3,4,5-Tetrahydrodipicolinate => CoA + N Acetyl L 2 amino 6 oxopimelate | cytosol | 2.3.1.-, 2.3.1.89 | - | -
D alanyl aminopeptidase | D-Alanyl-D-alanine + H2O => 2 D-Alanine | extracellular space | 3.4.13.22 | WP_020501840.1 | -
Gamma glutamyltransferase | Reduced glutathione + H2O <=> Cys-Gly + L-Glutamate | extracellular space | 3.4.19, 3.4.19.13 | WP_020502250.1 | -
Imidazolonepropionase | H2O + 4-Imidazolone-5-propanoate => N-Formimidoyl-L-glutamate | cytosol | 3.5.2, 3.5.2.7 | WP_020496330.1 | -
5 deoxyribos 5 ylhomocysteinase | H2O + S-Ribosyl-L-homocysteine => L-Homocysteine + D-Ribose | cytosol | 4.4.1.21 | - | -

Subsystem: Amino acids and related molecules